Organism: Pan troglodytes
Source: TargetScanHuman 8.0
Method: default predictions from seed matches in 3' UTRs; a lower score predicts stronger repression; sites lie in this species' sequence aligned to the human 3' UTR, and genes are matched by the human symbol

Cumulative weighted context++ score -0.4 or lower (10):
- ARGLU1 (arginine and glutamate rich 1)
- CASP7 (caspase 7)
- CCR3 (C-C motif chemokine receptor 3)
- CNOT7 (CCR4-NOT transcription complex subunit 7)
- CPZ (carboxypeptidase Z)
- FKBP1B (FKBP prolyl isomerase 1B)
- HAND1 (heart and neural crest derivatives expressed 1)
- POU5F1 (POU class 5 homeobox 1)
- TRIM5 (tripartite motif containing 5)
- ZMPSTE24 (zinc metallopeptidase STE24)

Score from -0.4 to -0.2 (58):
- ACRV1 (acrosomal vesicle protein 1)
- AHSG (alpha 2-HS glycoprotein)
- APTX (aprataxin)
- ARPC5L (actin related protein 2/3 complex subunit 5 like)
- CALU (calumenin)
- CLOCK (clock circadian regulator)
- CRIM1 (cysteine rich transmembrane BMP regulator 1)
- DAAM1 (dishevelled associated activator of morphogenesis 1)
- DCAF10 (DDB1 and CUL4 associated factor 10)
- ERI2 (ERI1 exoribonuclease family member 2)
- FBXO28 (F-box protein 28)
- GDE1 (glycerophosphodiester phosphodiesterase 1)
- GJA5 (gap junction protein alpha 5)
- GLYR1 (glyoxylate reductase 1 homolog)
- HELLS (helicase, lymphoid specific)
- HNRNPR (heterogeneous nuclear ribonucleoprotein R)
- HOXD8 (homeobox D8)
- IL17RD (interleukin 17 receptor D)
- ISL1 (ISL LIM homeobox 1)
- KAT7 (lysine acetyltransferase 7)
- KCNJ6 (potassium inwardly rectifying channel subfamily J member 6)
- KDM4C (lysine demethylase 4C)
- KDSR (3-ketodihydrosphingosine reductase)
- KLHL15 (kelch like family member 15)
- MAPK10 (mitogen-activated protein kinase 10)
- MAX (MYC associated factor X)
- MED6 (mediator complex subunit 6)
- NAA25 (N-alpha-acetyltransferase 25, NatB auxiliary subunit)
- NCKAP5 (NCK associated protein 5)
- NEMP1 (nuclear envelope integral membrane protein 1)
- NETO2 (neuropilin and tolloid like 2)
- NRXN1 (neurexin 1)
- NXPH2 (neurexophilin 2)
- PAQR8 (progestin and adipoQ receptor family member 8)
- PLOD1 (procollagen-lysine,2-oxoglutarate 5-dioxygenase 1)
- POU2F3 (POU class 2 homeobox 3)
- PPP6C (protein phosphatase 6 catalytic subunit)
- PRKAA2 (protein kinase AMP-activated catalytic subunit alpha 2)
- PRPF38B (pre-mRNA processing factor 38B)
- PSD3 (pleckstrin and Sec7 domain containing 3)
- PYGO2 (pygopus family PHD finger 2)
- RASA1 (RAS p21 protein activator 1)
- RGS7BP (regulator of G protein signaling 7 binding protein)
- RNF141 (ring finger protein 141)
- RP11-204N11.1
- RPRM (reprimo, TP53 dependent G2 arrest mediator homolog)
- RPS9 (ribosomal protein S9)
- SEPHS1 (selenophosphate synthetase 1)
- SLC25A44 (solute carrier family 25 member 44)
- SNIP1 (Smad nuclear interacting protein 1)
- SORCS1 (sortilin related VPS10 domain containing receptor 1)
- SPTSSA (serine palmitoyltransferase small subunit A)
- SREK1IP1 (SREK1 interacting protein 1)
- SUCNR1 (succinate receptor 1)
- UBE2G1 (ubiquitin conjugating enzyme E2 G1)
- VAPA (VAMP associated protein A)
- ZNF621 (zinc finger protein 621)
- ZNF654 (zinc finger protein 654)

Score weaker than -0.2, or not scored (211):
ACVR1C, ADCY3, AHSA2P, ALDOA, ALPK3, AP3B1, ARHGAP18, ARHGAP32, ARHGEF2, ARHGEF37, ATP1B1, BAG2, BCL2L2, BNC2, BPIFB2, BSN, BTLA, C17orf85, C4orf46, CAMKK2, CBX8, CDH11, CDK13, CEP350, CERS5,
CHFR, CISD2, CNIH4, CNNM2, CORO2B, CRKL, CRNKL1, CRTAP, CRYBG1, CTDSPL2, DCLRE1B, DCUN1D3, DCX, DDI2, DOK6, DYNLT5, EBF4, EEF1B2, EEF2K, EIF2B3, EIF3J, EIF4EBP2, EIF5A2, ELFN2, ENPEP,
EPOR, ERBB4, ESR1, ESS2, EVI5, EYA3, F13A1, FAM107B, FAM131B, FAM168A, FAM78A, FAT3, FBLIM1, FITM2, FMN1, FMR1, FZD3, GALNT1, GAN, GOSR1, GPR156, GPR37L1, GPR75, GSPT1, GSTO2,
GUCY1A2, HCFC2, HIC2, HIF1AN, HOXB6, HOXD12, HPCAL4, ILF2, ITGB3BP, ITPKB, KAZALD1, KCNK5, KDELR1, KDM2B, KLF12, KLF7, KLHDC10, KLHL28, KMT5A, KPNA6, LARP4B, LCOR, LSAMP, MAOB, MAP3K2,
MAPKAPK2, MAT2B, MED21, MED9, MEF2D, METTL24, METTL8, MFAP3, MKRN2, MLLT3, MLX, MON2, MOSPD1, MPLKIP, MTCL3, MTMR4, MUC19, MYO1D, NAA40, NAA50, NAALADL1, NABP1, NCAPD3, NFYB, NIPA2,
NPAS4, NPFFR1, NR4A3, NUCKS1, OGFOD1, ONECUT2, OSBPL3, OTUD7B, PCNX1, PDCD7, PGF, PGM3, PGR, PLEKHA8, PLEKHO1, PLPP3, POLR3H, PPP1R3A, PRDM10, PRKD1, PSMB2, PSMB5, PTPMT1, PTPRB, RAB11B,
RAB3C, RAD9B, RBFOX2, RBM12, RCC2, RETREG3, RLIM, ROCK1, RPE, RRAGD, RSRC2, RYBP, SCRT1, SECISBP2L, SELENOK, SEPTIN7, SETD9, SGMS2, SIK2, SLC37A2, SLC45A3, SLC8A1, SMG1, SP1, SPATA2,
SPRY1, SRCAP, SRSF10, STARD7, STN1, STRN3, SUN2, TACO1, TFDP2, TLCD5, TMEM59, TP53INP2, TPR, TRIM13, TRIM67, TSPAN14, TSPAN6, UBE3B, VAV2, WAPL, WDR13, WT1, WWC1, ZBTB10, ZBTB40,
ZBTB8B, ZDHHC2, ZDHHC8, ZEB2, ZKSCAN8, ZNF317, ZNF500, ZNF532, ZNF592, ZNF641, ZRANB1

microRNA family: miR-335 (seed CAAGAGC)
Members: ptr-miR-335 UCAAGAGCAAUAACGAAAAAUGU
